Glycolysis / Gluconeogenesis - Tenacibaculum tangerinum
KEGG pathway ttg00010
Organism: Tenacibaculum tangerinum (Prokaryotes > Bacteria > Bacteroidota > Tenacibaculum)
The steps and any description are KEGG's general ones. This genome's genes are matched to them by orthology.
Only part of this genome's gene assignments is listed here.
Class: Metabolism > Carbohydrate metabolism

Gluconeogenesis, oxaloacetate => fructose-6P (module M00003, complete in this genome):
1. Oxaloacetate => Phosphoenolpyruvate. ATP + Oxaloacetate <=> ADP + Phosphoenolpyruvate + CO2 (R00341, EC 4.1.1.49). Catalysed by phosphoenolpyruvate carboxykinase (ATP): pckA (P8625_10930), pckA (P8625_13265).
2. Phosphoenolpyruvate <=> 2-Phospho-D-glycerate. 2-Phospho-D-glycerate <=> Phosphoenolpyruvate + H2O (R00658, EC 4.2.1.11). Catalysed by enolase 1/2/3: eno (P8625_15510).
3. 2-Phospho-D-glycerate <=> 3-Phospho-D-glycerate (R01518, EC 5.4.2.12). Catalysed by 2,3-bisphosphoglycerate-independent phosphoglycerate mutase: gpmI (P8625_09210).
4. 3-Phospho-D-glycerate <=> 3-Phospho-D-glyceroyl phosphate. ATP + 3-Phospho-D-glycerate <=> ADP + 3-Phospho-D-glyceroyl phosphate (R01512, EC 2.7.2.3). Catalysed by phosphoglycerate kinase: P8625_11935.
5. 3-Phospho-D-glyceroyl phosphate <=> D-Glyceraldehyde 3-phosphate. D-Glyceraldehyde 3-phosphate + Orthophosphate + NAD+ <=> 3-Phospho-D-glyceroyl phosphate + NADH + H+ (R01061, EC 1.2.1.12). Catalysed by glyceraldehyde 3-phosphate dehydrogenase (phosphorylating): P8625_01105, gap (P8625_01770).
6. D-Glyceraldehyde 3-phosphate <=> Glycerone phosphate (R01015, EC 5.3.1.1). Catalysed by triosephosphate isomerase (TIM): tpiA (P8625_14140).
7. Glycerone phosphate + D-Glyceraldehyde 3-phosphate <=> D-Fructose 1,6-bisphosphate. D-Fructose 1,6-bisphosphate <=> Glycerone phosphate + D-Glyceraldehyde 3-phosphate (R01068, EC 4.1.2.13). Catalysed by fructose-bisphosphate aldolase, class II: fbaA (P8625_12860).
8. D-Fructose 1,6-bisphosphate => D-Fructose 6-phosphate. D-Fructose 1,6-bisphosphate + H2O <=> D-Fructose 6-phosphate + Orthophosphate (R00762, EC 3.1.3.11). Catalysed by fructose-1,6-bisphosphatase I: fbp (P8625_12125).

Pyruvate oxidation, pyruvate => acetyl-CoA (module M00307, complete in this genome):
1. Pyruvate + Thiamin diphosphate => 2-(alpha-Hydroxyethyl)thiamine diphosphate. Pyruvate + Thiamin diphosphate <=> 2-(alpha-Hydroxyethyl)thiamine diphosphate + CO2 (R00014, EC 1.2.4.1). Catalysed by pyruvate dehydrogenase E1 component subunit alpha: pdhA (P8625_05215); pyruvate dehydrogenase E1 component subunit beta: P8625_08585.
2. 2-(alpha-Hydroxyethyl)thiamine diphosphate + Enzyme N6-(lipoyl)lysine <=> [Dihydrolipoyllysine-residue acetyltransferase] S-acetyldihydrolipoyllysine + Thiamin diphosphate (R03270, EC 1.2.4.1). Catalysed by pyruvate dehydrogenase E1 component subunit alpha: pdhA; pyruvate dehydrogenase E1 component subunit beta: P8625_08585.
3. [Dihydrolipoyllysine-residue acetyltransferase] S-acetyldihydrolipoyllysine <=> Acetyl-CoA + Enzyme N6-(dihydrolipoyl)lysine. Acetyl-CoA + Enzyme N6-(dihydrolipoyl)lysine <=> CoA + [Dihydrolipoyllysine-residue acetyltransferase] S-acetyldihydrolipoyllysine (R02569, EC 2.3.1.12). Catalysed by pyruvate dehydrogenase E2 component (dihydrolipoyllysine-residue acetyltransferase): P8625_05220.
* Alternative to steps 1-3: Pyruvate => Acetyl-CoA. Pyruvate + CoA + NAD+ <=> Acetyl-CoA + CO2 + NADH + H+ (R00209, EC 1.2.1.104). Catalysed by pyruvate dehydrogenase E1 component subunit alpha: pdhA; pyruvate dehydrogenase E1 component subunit beta: P8625_08585; dihydrolipoyl dehydrogenase: lpdA (P8625_04130), lpdA (P8625_14380); pyruvate dehydrogenase E2 component (dihydrolipoyllysine-residue acetyltransferase): P8625_05220.
4. Enzyme N6-(dihydrolipoyl)lysine <=> Enzyme N6-(lipoyl)lysine. Enzyme N6-(dihydrolipoyl)lysine + NAD+ <=> Enzyme N6-(lipoyl)lysine + NADH + H+ (R07618, EC 1.8.1.4). Catalysed by dihydrolipoyl dehydrogenase: lpdA.

Glycolysis (Embden-Meyerhof pathway), glucose => pyruvate (module M00001, partly present):
1. alpha-D-Glucose => alpha-D-Glucose 6-phosphate. Reaction R01786 or R02189 or R09085.
2. alpha-D-Glucose 6-phosphate <=> D-Fructose 6-phosphate (R13199, EC 5.3.1.9). Catalysed by glucose-6-phosphate isomerase: pgi (P8625_10690).
3. D-Fructose 6-phosphate => D-Fructose 1,6-bisphosphate. ATP + D-Fructose 6-phosphate <=> ADP + D-Fructose 1,6-bisphosphate (R00756, EC 2.7.1.11). Catalysed by 6-phosphofructokinase 1: pfkA (P8625_01765).
4. D-Fructose 1,6-bisphosphate <=> Glycerone phosphate + D-Glyceraldehyde 3-phosphate. Reaction R01068 (fbaA), as in step 7 of module M00003.
5. Glycerone phosphate <=> D-Glyceraldehyde 3-phosphate. Reaction R01015 (tpiA), as in step 6 of module M00003.
6. D-Glyceraldehyde 3-phosphate <=> 3-Phospho-D-glyceroyl phosphate. Reaction R01061 (P8625_01105, gap), as in step 5 of module M00003.
7. 3-Phospho-D-glyceroyl phosphate <=> 3-Phospho-D-glycerate. Reaction R01512 (P8625_11935), as in step 4 of module M00003.
8. 3-Phospho-D-glycerate <=> 2-Phospho-D-glycerate. Reaction R01518 (gpmI), as in step 3 of module M00003.
9. 2-Phospho-D-glycerate <=> Phosphoenolpyruvate. Reaction R00658 (eno), as in step 2 of module M00003.
10. Phosphoenolpyruvate => Pyruvate. ATP + Pyruvate <=> ADP + Phosphoenolpyruvate (R00200, EC 2.7.1.40). Catalysed by pyruvate kinase: pyk (P8625_10120).

Further reactions:
* alpha-D-Glucose 6-phosphate <=> beta-D-Glucose 6-phosphate (R02739, EC 5.3.1.9). Catalysed by glucose-6-phosphate isomerase: pgi.
* alpha-D-Glucose 6-phosphate <=> beta-D-Fructose 6-phosphate (R02740, EC 5.3.1.9). Catalysed by glucose-6-phosphate isomerase: pgi.
* D-Glyceraldehyde 3-phosphate => 3-Phospho-D-glycerate. D-Glyceraldehyde 3-phosphate + NADP+ + H2O <=> 3-Phospho-D-glycerate + NADPH + H+ (R01058, EC 1.2.1.9). Catalysed by glyceraldehyde-3-phosphate dehydrogenase (NADP+): P8625_10665.
* Acetate => Acetyl-CoA. ATP + Acetate + CoA <=> AMP + Diphosphate + Acetyl-CoA (R00235, EC 6.2.1.1). Catalysed by acetyl-CoA synthetase: acs (P8625_00895).
* Acetaldehyde <=> Acetate. Acetaldehyde + NAD+ + H2O <=> Acetate + NADH + H+ (R00710, EC 1.2.1.3). Catalysed by aldehyde dehydrogenase (NAD+): P8625_13905.
* D-Glucose 1-phosphate => alpha-D-Glucose. D-Glucose 1-phosphate + H2O <=> alpha-D-Glucose + Orthophosphate (R00947, EC 3.1.3.10). Catalysed by glucose-1-phosphatase: P8625_03005.
* D-Glucose 1-phosphate <=> alpha-D-Glucose 6-phosphate (R00959, EC 5.4.2.2). Catalysed by phosphoglucomutase: P8625_01460.

Modules complete in this genome:
* Glycolysis, core module involving three-carbon compounds (M00002)
* Gluconeogenesis, oxaloacetate => fructose-6P (M00003)
* Pyruvate oxidation, pyruvate => acetyl-CoA (M00307)
